NAD Metabolism in Hymenobacter gelipurpurascens DSM 11116
Subsystem of EMBL GEMs Hymenobacter gelipurpurascens DSM 11116, a genome-scale metabolic model of Hymenobacter gelipurpurascens DSM 11116. It holds 5 reactions and 3 genes.
The model file names no subsystems; reactions are grouped by the subsystem or pathway that their identifiers have in BiGG, VMH, KEGG or MetaCyc, so a group may be only a fragment of its pathway.

- H2O + NMN -> Phosphate + N Ribosylnicotinamide C11H15N2O5 in the cytosol. Nicotinamide ribonucleotide phosphohydrolase (EC 3.1.3.5), encoded by WP_088842251.1 or WP_088843974.1.
- Phosphate + N Ribosylnicotinamide C11H15N2O5 <-> H+ + Nicotinamide + Alpha-D-Ribose 1-phosphate in the cytosol. Purine nucleoside phosphorylase (EC 2.4.2.1), encoded by WP_088843728.1.
- H+ + Nicotinate + Alpha-D-Ribose 1-phosphate -> Phosphate + Nicotinate D-ribonucleoside in the cytosol. Nucleotide phosphatase (EC 2.4.2.1), encoded by WP_088843728.1.
- ATP + Nicotinate D-ribonucleoside -> ADP + H+ + Nicotinate D-ribonucleotide in the cytosol. Nicotinate D-ribonucleotide synthase (ATP) (EC 2.7.1.173), encoded by WP_088843974.1.
- H2O + Nicotinate D-ribonucleotide -> Phosphate + Nicotinate D-ribonucleoside in the cytosol. 5'-nucleotidase (EC 3.1.3.5), encoded by WP_088842251.1 or WP_088843974.1.